Organism: Quercus lobata
Source: MapMan bin assignment (PLAZA 5.0)

Genes assigned to this bin (1):
- ATRAD17 (RADIATION SENSITIVE 17)

MapMan bin: DNA damage response > DNA damage sensing and signalling > DNA damage checkpoint activation > 9-1-1 complex recruiting factor (RAD17)
Identifier: 14.1.3.3
Parent bin: DNA damage response > DNA damage sensing and signalling > DNA damage checkpoint activation
